Chlorophyll biosynthesis in Coccomyxa subellipsoidea C-169

Class: Porphyrin-containing compound metabolism. Proteins placed by automatic annotation (unreviewed entries).

Member: protochlorophyllide reductase (EC 1.3.1.33). Genes: COCSUDRAFT_65591 (I0Z2P6)
  chlorophyllide a + NADP(+) = protochlorophyllide a + NADPH + H(+) [RHEA:11132]
Member: magnesium chelatase (EC 6.6.1.1). Genes: chlI (E9NPX7), COCSUDRAFT_54337 (I0YQ34)
  protoporphyrin IX + Mg(2+) + ATP + H2O = Mg-protoporphyrin IX + ADP + phosphate + 3 H(+) [RHEA:13961]
Member: magnesium-protoporphyrin IX monomethyl ester (oxidative) cyclase (EC 1.14.13.81). Genes: COCSUDRAFT_35563 (I0Z680)
  Mg-protoporphyrin IX 13-monomethyl ester + 3 NADPH + 3 O2 + 2 H(+) = 3,8-divinyl protochlorophyllide a + 3 NADP(+) + 5 H2O [RHEA:33235]
Member: 3,8-divinyl protochlorophyllide a 8-vinyl-reductase (NADPH) (EC 1.3.1.75). Genes: COCSUDRAFT_35797 (I0Z468)
  protochlorophyllide a + NADP(+) = 3,8-divinyl protochlorophyllide a + NADPH + H(+) [RHEA:48884]
Other members. Genes: COCSUDRAFT_35407 (I0Z595)
